L-histidine biosynthesis in Anoxybacillus mongoliensis

Class: Amino-acid biosynthesis. Proteins placed by automatic annotation (unreviewed entries).

Sub-pathway: L-histidine from 5-phospho-alpha-D-ribose 1-diphosphate
Step 1 of 9: ATP phosphoribosyltransferase (EC 2.4.2.17). Genes: hisG (HNR43_002195, A0A7W8JGB6)
  1-(5-phospho-beta-D-ribosyl)-ATP + diphosphate = 5-phospho-alpha-D-ribose 1-diphosphate + ATP [RHEA:18473]
Step 3 of 9: phosphoribosyl-AMP cyclohydrolase (EC 3.5.4.19); phosphoribosyl-ATP diphosphatase (EC 3.6.1.31). Genes: hisI (HNR43_002201, A0A7W8N7L2)
  1-(5-phospho-beta-D-ribosyl)-5'-AMP + H2O = 1-(5-phospho-beta-D-ribosyl)-5-[(5-phospho-beta-D-ribosylamino)methylideneamino]imidazole-4-carboxamide [RHEA:20049]
  1-(5-phospho-beta-D-ribosyl)-ATP + H2O = 1-(5-phospho-beta-D-ribosyl)-5'-AMP + diphosphate + H(+) [RHEA:22828]
Step 4 of 9: 1-(5-phosphoribosyl)-5-[(5-phosphoribosylamino)methylideneamino]imidazole-4-carboxamide isomerase (EC 5.3.1.16). Genes: hisA (HNR43_002199, A0A7W8N740)
  1-(5-phospho-beta-D-ribosyl)-5-[(5-phospho-beta-D-ribosylamino)methylideneamino]imidazole-4-carboxamide = 5-[(5-phospho-1-deoxy-D-ribulos-1-ylimino)methylamino]-1-(5-phospho-beta-D-ribosyl)imidazole-4-carboxamide [RHEA:15469]
Step 5 of 9: imidazole glycerol-phosphate synthase (EC 4.3.2.10). Genes: hisF (HNR43_002200, A0A7W8N8F5)
  5-[(5-phospho-1-deoxy-D-ribulos-1-ylimino)methylamino]-1-(5-phospho-beta-D-ribosyl)imidazole-4-carboxamide + L-glutamine = D-erythro-1-(imidazol-4-yl)glycerol 3-phosphate + 5-amino-1-(5-phospho-beta-D-ribosyl)imidazole-4-carboxamide + L-glutamate + H(+) [RHEA:24793]
Step 5 of 9: imidazole glycerol-phosphate synthase (EC 4.3.2.10); glutaminase (EC 3.5.1.2). Genes: hisH (HNR43_002198, A0A7W8N953)
  5-[(5-phospho-1-deoxy-D-ribulos-1-ylimino)methylamino]-1-(5-phospho-beta-D-ribosyl)imidazole-4-carboxamide + L-glutamine = D-erythro-1-(imidazol-4-yl)glycerol 3-phosphate + 5-amino-1-(5-phospho-beta-D-ribosyl)imidazole-4-carboxamide + L-glutamate + H(+) [RHEA:24793]
  L-glutamine + H2O = L-glutamate + NH4(+) [RHEA:15889]
Step 6 of 9: imidazoleglycerol-phosphate dehydratase (EC 4.2.1.19). Genes: hisB (HNR43_002197, A0A7W8JFM8)
  D-erythro-1-(imidazol-4-yl)glycerol 3-phosphate = 3-(imidazol-4-yl)-2-oxopropyl phosphate + H2O [RHEA:11040]
Step 7 of 9: histidinol-phosphate transaminase (EC 2.6.1.9). Genes: hisC (HNR43_001788, A0A7W8JFH5)
  L-histidinol phosphate + 2-oxoglutarate = 3-(imidazol-4-yl)-2-oxopropyl phosphate + L-glutamate [RHEA:23744]
Step 8 of 9: histidinol-phosphatase (EC 3.1.3.15). Genes: HNR43_001106 (A0A7W8JDW5), HNR43_001735 (A0A7W8N9E5)
  L-histidinol phosphate + H2O = L-histidinol + phosphate [RHEA:14465]
Step 9 of 9: histidinol dehydrogenase (EC 1.1.1.23). Genes: hisD (HNR43_002196, A0A7W8JIG6)
  L-histidinol + 2 NAD(+) + H2O = L-histidine + 2 NADH + 3 H(+) [RHEA:20641]

Not placed at a step:
Other members. Genes: hisZ (HNR43_002194, A0A7W8JIB3)
